Terpenoid backbone biosynthesis - Cyprinodon variegatus (sheepshead minnow)
KEGG pathway cvg00900
Organism: Cyprinodon variegatus (sheepshead minnow) (Eukaryotes > Animals > Fishes > other Teleostei)
Derived from the reference map by orthology, which does not show that the pathway is active here.
Class: Metabolism > Metabolism of terpenoids and polyketides

## C5 isoprenoid biosynthesis, mevalonate pathway (module M00095, complete in this genome)
1) Acetyl-CoA <=> Acetoacetyl-CoA. 2 Acetyl-CoA <=> CoA + Acetoacetyl-CoA (R00238, EC 2.3.1.9). Catalysed by acetyl-CoA C-acetyltransferase: acat2 (107081647), acat1 (107091366).
2) Acetoacetyl-CoA + Acetyl-CoA => (S)-3-Hydroxy-3-methylglutaryl-CoA. (S)-3-Hydroxy-3-methylglutaryl-CoA + CoA <=> Acetyl-CoA + H2O + Acetoacetyl-CoA (R01978, EC 2.3.3.10). Catalysed by hydroxymethylglutaryl-CoA synthase: hmgcs1 (107102750).
3) (S)-3-Hydroxy-3-methylglutaryl-CoA => (R)-Mevalonate. (R)-Mevalonate + CoA + 2 NADP+ <=> (S)-3-Hydroxy-3-methylglutaryl-CoA + 2 NADPH + 2 H+ (R02082, EC 1.1.1.34). Catalysed by hydroxymethylglutaryl-CoA reductase (NADPH): 107090374, hmgcr (107093682).
4) (R)-Mevalonate => (R)-5-Phosphomevalonate. ATP + (R)-Mevalonate <=> ADP + (R)-5-Phosphomevalonate (R02245, EC 2.7.1.36). Catalysed by mevalonate kinase: mvk (107097250).
5) (R)-5-Phosphomevalonate => (R)-5-Diphosphomevalonate. ATP + (R)-5-Phosphomevalonate <=> ADP + (R)-5-Diphosphomevalonate (R03245, EC 2.7.4.2). Catalysed by phosphomevalonate kinase: pmvk (107095271).
6) (R)-5-Diphosphomevalonate => Isopentenyl diphosphate. ATP + (R)-5-Diphosphomevalonate <=> ADP + Orthophosphate + Isopentenyl diphosphate + CO2 (R01121, EC 4.1.1.33). Catalysed by diphosphomevalonate decarboxylase: mvda (107084103), 107098817.
7) Isopentenyl diphosphate <=> Dimethylallyl diphosphate (R01123, EC 5.3.3.2). Catalysed by isopentenyl-diphosphate Delta-isomerase: idi1 (107083962).

## C10-C20 isoprenoid biosynthesis, non-plant eukaryotes (module M00367, complete in this genome)
1) Dimethylallyl diphosphate + Isopentenyl diphosphate => Geranyl diphosphate. Dimethylallyl diphosphate + Isopentenyl diphosphate <=> Diphosphate + Geranyl diphosphate (R01658, EC 2.5.1.1). Catalysed by farnesyl diphosphate synthase: fdps (107088393); geranylgeranyl diphosphate synthase, type III: ggps1 (107087813).
2) Geranyl diphosphate + Isopentenyl diphosphate => trans,trans-Farnesyl diphosphate. Geranyl diphosphate + Isopentenyl diphosphate <=> Diphosphate + trans,trans-Farnesyl diphosphate (R02003, EC 2.5.1.10). Catalysed by farnesyl diphosphate synthase: fdps; geranylgeranyl diphosphate synthase, type III: ggps1.
3) trans,trans-Farnesyl diphosphate + Isopentenyl diphosphate => Geranylgeranyl diphosphate. trans,trans-Farnesyl diphosphate + Isopentenyl diphosphate <=> Diphosphate + Geranylgeranyl diphosphate (R02061, EC 2.5.1.29). Catalysed by geranylgeranyl diphosphate synthase, type III: ggps1.

## Further reactions
* trans,trans-Farnesyl diphosphate => ditrans,polycis-Polyprenyl diphosphate. trans,trans-Farnesyl diphosphate + n Isopentenyl diphosphate <=> ditrans,polycis-Polyprenyl diphosphate + n Diphosphate (R05556, EC 2.5.1.87). Catalysed by ditrans,polycis-polyprenyl diphosphate synthase: dhdds (107082951); dehydrodolichyl diphosphate syntase complex subunit NUS1: nus1 (107094775).
* trans,trans-Farnesyl diphosphate => all-trans-Decaprenyl diphosphate. trans,trans-Farnesyl diphosphate + 7 Isopentenyl diphosphate <=> all-trans-Decaprenyl diphosphate + 7 Diphosphate (R09249, EC 2.5.1.91). Catalysed by decaprenyl-diphosphate synthase subunit 1: pdss1 (107094805); decaprenyl-diphosphate synthase subunit 2: pdss2 (107094398).
* trans,trans-Farnesyl diphosphate => S-Farnesyl protein. trans,trans-Farnesyl diphosphate + Protein-cysteine <=> S-Farnesyl protein + Diphosphate (R09844, EC 2.5.1.58). Catalysed by protein farnesyltransferase subunit beta: fntb (107093655); protein farnesyltransferase/geranylgeranyltransferase type-1 subunit alpha: fnta (107090164).
* S-Farnesyl protein => Protein C-terminal S-farnesyl-L-cysteine. S-Farnesyl protein + H2O <=> Protein C-terminal S-farnesyl-L-cysteine + Peptide (R09845, EC 3.4.24.84). Catalysed by STE24 endopeptidase: zmpste24 (107091305); intramembrane prenyl-peptidase: 107084180, rce1 (107103812).
* Protein C-terminal S-farnesyl-L-cysteine => Protein C-terminal S-farnesyl-L-cysteine methyl ester. S-Adenosyl-L-methionine + Protein C-terminal S-farnesyl-L-cysteine <=> S-Adenosyl-L-homocysteine + Protein C-terminal S-farnesyl-L-cysteine methyl ester (R04496, EC 2.1.1.100). Catalysed by protein-S-isoprenylcysteine O-methyltransferase: icmt (107100394).
* Farnesylcysteine => 2-trans,6-trans-Farnesal. Farnesylcysteine + Oxygen + H2O <=> 2-trans,6-trans-Farnesal + L-Cysteine + Hydrogen peroxide (R09562, EC 1.8.3.5, 1.8.3.6). Catalysed by prenylcysteine oxidase / farnesylcysteine lyase: pcyox1l (107084167), pcyox1 (107092669).

## Modules complete in this genome
* C10-C20 isoprenoid biosynthesis, non-plant eukaryotes (M00367)
* C5 isoprenoid biosynthesis, mevalonate pathway (M00095)
